A KEGG organism pathway
Organism: Caretta caretta (Loggerhead turtle) (Eukaryotes > Animals > Reptiles > Testudines)
Derived from the reference map by orthology, which does not show that the pathway is active here.

Reactions
* 1-Methylxanthine => 1-Methyluric acid. 1-Methylxanthine + H2O + Oxygen <=> 1-Methyluric acid + Hydrogen peroxide (R07942, EC 1.17.3.2). Catalysed by xanthine dehydrogenase/oxidase: XDH (125633707).
* 1,3,7-Trimethyluric acid => 3,6,8-Trimethylallantoin. 1,3,7-Trimethyluric acid + Oxygen + 2 H2O <=> 3,6,8-Trimethylallantoin + CO2 + Hydrogen peroxide (R07981, EC 1.7.3.3). Catalysed by urate oxidase: 125641903, 125641907.
* 1,7-Dimethylxanthine <=> 5-Acetylamino-6-formylamino-3-methyluracil (R07940, EC 2.3.1.5). Catalysed by arylamine N-acetyltransferase: NAT1 (125620893).
* 1,7-Dimethylxanthine => 1,7-Dimethyluric acid. 1,7-Dimethylxanthine + Oxygen + H2O <=> 1,7-Dimethyluric acid + Hydrogen peroxide (R07977, EC 1.17.3.2). Catalysed by xanthine dehydrogenase/oxidase: XDH.
* Theobromine => 3,7-Dimethyluric acid. Theobromine + H2O + Oxygen <=> 3,7-Dimethyluric acid + Hydrogen peroxide (R07978, EC 1.17.3.2). Catalysed by xanthine dehydrogenase/oxidase: XDH.
* 7-Methylxanthine => 7-Methyluric acid. 7-Methylxanthine + Oxygen + H2O <=> 7-Methyluric acid + Hydrogen peroxide (R07979, EC 1.17.3.2). Catalysed by xanthine dehydrogenase/oxidase: XDH.

Name of this pathway: Caffeine metabolism - Caretta caretta (Loggerhead turtle)
KEGG pathway ccay00232
Class: Metabolism > Biosynthesis of other secondary metabolites
